Organism: Brucella thiophenivorans. Proteins placed by automatic annotation (unreviewed entries).

Sub-pathway: L-serine from 3-phospho-D-glycerate
Step 1 of 3: phosphoglycerate dehydrogenase (EC 1.1.1.95). Genes: serA (CEV31_0690, A0A256G1Y2)
  (2R)-3-phosphoglycerate + NAD(+) = 3-phosphooxypyruvate + NADH + H(+) [RHEA:12641]
Step 1 of 3: phosphoglycerate dehydrogenase (EC 1.1.1.95); 2-oxoglutarate reductase (EC 1.1.1.399). Genes: CEV31_2748 (A0A256FLD2)
  (2R)-3-phosphoglycerate + NAD(+) = 3-phosphooxypyruvate + NADH + H(+) [RHEA:12641]
  (R)-2-hydroxyglutarate + NAD(+) = 2-oxoglutarate + NADH + H(+) [RHEA:49612]
Step 2 of 3: phosphoserine transaminase (EC 2.6.1.52). Genes: CEV31_0691 (A0A256G261)
  O-phospho-L-serine + 2-oxoglutarate = 3-phosphooxypyruvate + L-glutamate [RHEA:14329]
Step 3 of 3: phosphoserine phosphatase (EC 3.1.3.3). Genes: serB (CEV31_0272, A0A256G5H9)
  O-phospho-D-serine + H2O = D-serine + phosphate [RHEA:24873]
  O-phospho-L-serine + H2O = L-serine + phosphate [RHEA:21208]

Pathway: L-serine biosynthesis (amino-acid biosynthesis) in Brucella thiophenivorans.
